A KEGG organism pathway
Organism: Mesorhizobium huakuii (Prokaryotes > Bacteria > Alphaproteobacteria > Mesorhizobium)
Projected from a reference pathway through KEGG orthologs, so not all of it need apply to this organism.

## Interactions and regulation (reference wiring, genes placed by orthology)
* Key: -> activation, -| inhibition, => induced expression, =| repressed expression, --- binding, -+- dissociation, ..> indirect effect, -/- lost interaction, ... state change.
* blaOXA/beta-lactamase [oxa] -| beta-Lactam antibiotics
* beta-Lactam antibiotics -| MCHK_1120 [mrcA]/MCHK_2002 [mrcA]/MCHK_4731 [mrcA]; MCHK_3184 [ftsI]; the complex of MCHK_0867 [acrB] group (MCHK_0867 [acrB], MCHK_3674 [acrB], MCHK_4584 [acrB], MCHK_5028 [acrB]) + MCHK_0866 [acrA] group (MCHK_0866 [acrA], MCHK_3673 [acrA], MCHK_4583 [acrA], MCHK_5027 [acrA]) + MCHK_2751 [tolC]
* beta-Lactam antibiotics -> MCHK_1060 [oppA] group (MCHK_1060 [oppA], MCHK_1061 [oppB], MCHK_1062 [oppC], MCHK_1063 [oppF]) (indirect effect)
* MCHK_1060 [oppA] group -> nagZ (indirect effect)

## Genes
* nagZ (MCHK_2732): beta-N-acetylhexosaminidase [K01207; EC 3.2.1.52]
* MCHK_1060: peptide ABC transporter substrate-binding protein [K15580]
* MCHK_1061: ABC transporter permease subunit [K15581]
* MCHK_1062: ABC transporter permease subunit [K15582]
* MCHK_1063: dipeptide ABC transporter ATP-binding protein [K10823, K15583]
* MCHK_0866: efflux RND transporter periplasmic adaptor subunit [K03585]
* MCHK_3673: efflux RND transporter periplasmic adaptor subunit [K03585]
* MCHK_4583: efflux RND transporter periplasmic adaptor subunit [K03585]
* MCHK_5027: efflux RND transporter periplasmic adaptor subunit [K03585]
* MCHK_0867: multidrug efflux RND transporter permease subunit [K18138]
* MCHK_3674: AcrB/AcrD/AcrF family protein [K18138]
* MCHK_4584: AcrB/AcrD/AcrF family protein [K18138]
* MCHK_5028: multidrug efflux protein [K18138]
* MCHK_2751: TolC family outer membrane protein [K12340]
* MCHK_1120: PBP1A family penicillin-binding protein [K05366; EC 2.4.99.28, 3.4.16.4]
* MCHK_2002: PBP1A family penicillin-binding protein [K05366; EC 2.4.99.28, 3.4.16.4]
* MCHK_4731: PBP1A family penicillin-binding protein [K05366; EC 2.4.99.28, 3.4.16.4]
* MCHK_3184: penicillin-binding protein 2 [K03587; EC 3.4.16.4]
* blaOXA (MCHK_2584): class [K17838; EC 3.5.2.6]
* beta-lactamase: beta-lactamase class D [K17838; EC 3.5.2.6]
* [EC:3.5.2.6]

Name of this pathway: beta-Lactam resistance - Mesorhizobium huakuii
KEGG pathway mhua01501
Class: Human Diseases > Drug resistance: antimicrobial
